Pyridoxal 5'-phosphate salvage in Comamonas terrigena

Class: Cofactor metabolism. Proteins placed by automatic annotation (unreviewed entries).

Sub-pathway: pyridoxal 5'-phosphate from pyridoxine 5'-phosphate
Step 1 of 1: pyridoxal 5'-phosphate synthase (EC 1.4.3.5). Genes: pdxH (CRM82_13460, A0A2A7UW23)
  pyridoxine 5'-phosphate + O2 = pyridoxal 5'-phosphate + H2O2 [RHEA:15149]
  pyridoxamine 5'-phosphate + O2 + H2O = pyridoxal 5'-phosphate + H2O2 + NH4(+) [RHEA:15817]
